Trueperella pyogenes 14A0017

Carbohydrate-active enzymes of this genome, by CAZy family (locus or protein name [GenBank protein]).
Taxonomy ID: 1661
Lineage: cellular organisms; Bacteria; Bacillati; Actinomycetota; Actinomycetes; Actinomycetales; Actinomycetaceae; Trueperella
Glycoside Hydrolases (GH) in 42 proteins; GlycosylTransferases (GT) in 27 proteins; Carbohydrate Esterases (CE) in 2 proteins; Carbohydrate-Binding Modules (CBM) in 12 proteins

GH2 (5): QEV61_01375 [WZJ46762.1]; QEV61_10290 (UidA) [WZJ46450.1]; QEV61_00970 [WZJ46684.1]; QEV61_01425 [WZJ46772.1]; QEV61_01330 [WZJ46753.1]
GH3 (1): QEV61_10280 [WZJ46448.1]
GH4 (1): QEV61_02540 [WZJ46975.1]
GH13 (10): QEV61_00275 (TreS) [WZJ46551.1]; QEV61_00270 [WZJ46550.1]; QEV61_02370 [WZJ46945.1]; QEV61_05715 [WZJ45597.1]; QEV61_00315 [WZJ46558.1]; QEV61_05500 [WZJ45554.1]; QEV61_09435 [WZJ46287.1]; QEV61_05480 [WZJ45550.1]; QEV61_01105 [WZJ46709.1]; QEV61_09115 (TreY) [WZJ46225.1]
GH16 (1): QEV61_04050 [WZJ47260.1]
GH20+CBM32 (1): QEV61_01335 [WZJ46754.1]
GH29 (1): QEV61_03715 [WZJ47196.1]
GH31 (3): QEV61_01515 (YicI) [WZJ46789.1]; QEV61_04105 [WZJ47271.1]; QEV61_05710 [WZJ45596.1]
GH33 (1): QEV61_06895 [WZJ45824.1]
GH33+GH123+CBM32 (1): QEV61_03930 [WZJ47236.1]
GH36 (2): QEV61_04045 [WZJ47259.1]; QEV61_02760 [WZJ47014.1]
GH63 (1): QEV61_01400 [WZJ46767.1]
GH77 (1): QEV61_10390 (MalQ) [WZJ46465.1]
GH112 (1): QEV61_03660 (GnpA) [WZJ47185.1]
GH123 (1): QEV61_04305 [WZJ47308.1]
GH136 (1): QEV61_05830 [WZJ45620.1]
GT2 (10): QEV61_05880 [WZJ45629.1]; QEV61_02490 [WZJ46967.1]; QEV61_05980 [WZJ45648.1]; QEV61_06030 [WZJ45657.1]; QEV61_05895 [WZJ45632.1]; QEV61_10445 [WZJ46473.1]; QEV61_08730 [WZJ46157.1]; QEV61_10455 [WZJ46475.1]; QEV61_10485 [WZJ46480.1]; QEV61_05875 [WZJ45628.1]
GT4 (8): QEV61_09035 [WZJ46215.1]; QEV61_10500 [WZJ46483.1]; QEV61_07390 [WZJ45914.1]; QEV61_05925 [WZJ45637.1]; QEV61_08335 (GlgA) [WZJ46089.1]; QEV61_05990 [WZJ45650.1]; QEV61_05950 [WZJ45642.1]; QEV61_05935 [WZJ45639.1]
GT28 (1): QEV61_09695 (MurG) [WZJ46335.1]
GT35 (1): QEV61_00240 [WZJ46544.1]
GT39 (1): QEV61_05110 [WZJ47510.1]
GT51 (2): QEV61_02355 [WZJ46943.1]; QEV61_03250 [WZJ47104.1]
GT119 (2): QEV61_09700 [WZJ46336.1]; QEV61_03050 [WZJ47503.1]
GTnc (2): QEV61_05920 [WZJ45636.1]; QEV61_05975 [WZJ45647.1]
CE9 (1): QEV61_00555 [WZJ46603.1]
CE14 (1): QEV61_05340 (McA) [WZJ45523.1]
CBM32+GH101+CBM32 (1): QEV61_00190 [WZJ46534.1]
CBM32+GH16 (1): QEV61_02740 [WZJ47010.1]
CBM32+GH20+CBM32 (1): QEV61_00185 [WZJ46533.1]
CBM48+GH13 (5): QEV61_09430 (PulA) [WZJ46286.1]; QEV61_09120 (TreZ) [WZJ46226.1]; QEV61_00285 (GlgB) [WZJ46553.1]; QEV61_00230 (GlgX) [WZJ46542.1]; QEV61_09110 (GlgX) [WZJ46224.1]
CBM50 (1): QEV61_00675 [WZJ46627.1]
CBM50+CBM50+CBM50+GH23 (1): QEV61_09255 [WZJ46252.1]